Organism: Streptococcus viridans. Proteins placed by automatic annotation (unreviewed entries).

Other members. Genes: scrB (NCTC3166_01616, A0A447Z616)

Pathway: sucrose metabolism (glycan biosynthesis) in Streptococcus viridans.
